Cell cycle organisation > cytokinesis > phragmoplast disassembly
Quercus lobata, MapMan bin assignment (PLAZA 5.0)

Identifier: 13.4.4
Parent bin: Cell cycle organisation > cytokinesis
Child terms with annotated genes: Cell cycle organisation > cytokinesis > phragmoplast disassembly > NACK-PQR signalling pathway (11); Cell cycle organisation > cytokinesis > phragmoplast disassembly > Katanin ATP-dependent microtubule severing complex (3)

Cell cycle organisation > cytokinesis > phragmoplast disassembly > NACK-PQR signalling pathway (11):
- LOC115976077 (mitogen-activated protein kinase kinase 2-like)
- QL06p003640
- MKK6 (MAP kinase kinase 6)
- LOC115983934 (mitogen-activated protein kinase homolog MMK2)
- NP2 (NPK1-related protein kinase 2)
- HIK (ATP binding microtubule motor family protein)
- MPK3 (mitogen-activated protein kinase 3)
- QL01p035556
- TES (ATP binding microtubule motor family protein)
- QL10p058536
- LOC115969998 (mitogen-activated protein kinase homolog MMK2-like)

Cell cycle organisation > cytokinesis > phragmoplast disassembly > Katanin ATP-dependent microtubule severing complex (3):
LOC115988618, LOC115966021, ERH3
